A KEGG organism pathway
Organism: Serratia bockelmannii K-L0007
Genes are placed on KEGG's reference pathway by orthology. The organism may not use every step.
Only part of this genome's gene assignments is listed here.

## Reactions
2-Deoxy-5-keto-D-gluconic acid => 2-Deoxy-5-keto-D-gluconic acid 6-phosphate. 2-Deoxy-5-keto-D-gluconic acid + ATP <=> 2-Deoxy-5-keto-D-gluconic acid 6-phosphate + ADP (R05661, EC 2.7.1.92). Catalysed by 5-dehydro-2-deoxygluconokinase: iolC (ACSJLU_004688).
Glycerone phosphate => D-Glyceraldehyde 3-phosphate. D-Glyceraldehyde 3-phosphate <=> Glycerone phosphate (R01015, EC 5.3.1.1). Catalysed by triosephosphate isomerase (TIM): tpiA (ACSJLU_004817).

This pathway is Inositol phosphate metabolism - Serratia bockelmannii K-L0007.
KEGG pathway sboc00562
Class: Metabolism > Carbohydrate metabolism
